A KEGG organism pathway
Organism: Amycolatopsis rhabdoformis (Prokaryotes > Bacteria > Actinomycetota > Amycolatopsis)
Derived from the reference map by orthology, which does not show that the pathway is active here.
Only part of this genome's gene assignments is listed here.

Genes:
  VSH64_40860: DNA-directed RNA polymerase subunit beta' [K03046; EC 2.7.7.6]
  rpoZ (VSH64_03100): DNA-directed RNA polymerase subunit omega [K03060; EC 2.7.7.6]

This pathway is RNA polymerase - Amycolatopsis rhabdoformis.
KEGG pathway arhd03020
Class: Genetic Information Processing > Transcription
